D-Glutamine and D-glutamate metabolism in unclassified Clostridiales 5 (metagenomic species pangenome msp_0270)
Subsystem of Gut microbiome atlas model msp_0270, a genome-scale metabolic model of unclassified Clostridiales 5 (metagenomic species pangenome msp_0270). It holds 3 reactions.
The model file names no subsystems; reactions are grouped by the subsystem or pathway that their identifiers have in BiGG, VMH, KEGG or MetaCyc, so a group may be only a fragment of its pathway.

- L-Glutamate <-> D-Glutamate in the cytosol. L-Glutamate racemase (EC 5.1.1.3), no gene assigned.
- ATP + D-Glutamate + UDP-N-acetylmuramoyl-L-alanine -> ADP + Phosphate + H+ + UDP-N-acetylmuramoyl-L-alanyl-D-glutamate in the cytosol. UDP-N-acetylmuramoyl-L-alanine:D-glutamate ligase(ADP-forming) (EC 6.3.2.9), no gene assigned.
- ATP + L-Alanine + UDP-MurNAc -> ADP + Phosphate + H+ + UDP-N-acetylmuramoyl-L-alanine in the cytosol. UDP-N-acetylmuramate:L-alanine ligase (ADP-forming) (EC 6.3.2.8), no gene assigned.